Organism: Danio rerio

Inferred computationally, by protein orthology, from the curated human pathway; names of forms and residue numbers follow that pathway's proteins.

Steps, following the curated links (steps without a link are placed after those that make their inputs):

Step 1. ARFGAPs stimulate ARF GTPase activity
Equation: RAB1:GTP:GBF1:USO1:ARF:GTP:coatomer:ARFGAP1,2,3:PalmC-YKT6:p24 dimers:cargo:spectrin:ankyrin [endoplasmic reticulum-Golgi intermediate compartment membrane] → GBF1(1-1860) [cytosol] + RAB1:GTP:USO1:coatomer:PalmC-YKT6:p24 dimers:cargo:spectrin:anykrin [transport vesicle] + ARF:GDP [cytosol] + ARFGAP1,2,3 [cytosol]
Catalyst: RAB1:GTP:GBF1:USO1:ARF:GTP:coatomer:ARFGAP1,2,3:PalmC-YKT6:p24 dimers:cargo:spectrin:ankyrin [endoplasmic reticulum-Golgi intermediate compartment membrane], GTPase activity (active unit: ARFs) (EC 3.6.5.-)
Where:
  RAB1:GTP:GBF1:USO1:ARF:GTP:coatomer:ARFGAP1,2,3:PalmC-YKT6:p24 dimers:cargo:spectrin:ankyrin = complex of RAB1:GTP:GBF1:USO1:ARF:GTP:coatomer, PalmC-YKT6, ERGIC-to-cis-Golgi cargo, p24 dimers, Spectrin tetramer, Ghost homologue of Ankyrin, ARFGAP1,2,3
  RAB1:GTP:GBF1:USO1:ARF:GTP:coatomer = complex of RAB1:GTP:GBF1:USO1:ARF:GTP, coatomer
  RAB1:GTP:GBF1:USO1:ARF:GTP = complex of ARF:GTP, RAB1:GTP:GBF1:USO1
  ARF:GTP = complex of GTP, ARFs
  ARFs = any of arf4a {N-myristoylglycine at 2}, Homologues of ARF5, ARF1, ARF3 (arf3b)
  Homologues of ARF5 = any of ARF5 (arf4b), ARF5 (arf4a), ARF5 (zgc:77650), ARF5
  RAB1:GTP:GBF1:USO1 = complex of GBF1(1-1860), RAB1:GTP, USO1 homodimer
  RAB1:GTP = complex of RAB1, GTP
  RAB1 = any of rab1ba, RAB1A (zgc:171927)
  USO1 homodimer = complex of 2 USO1
  coatomer = complex of tetrameric coatomer complex, trimeric coatomer complex
  tetrameric coatomer complex = complex of arcn1a, COPZ1,2, COPG2, COPB1
  COPZ1,2 = any of COPZ2, COPZ1
  trimeric coatomer complex = complex of COPB2, COPE, COPA
  PalmC-YKT6: with S-palmitoyl-L-cysteine at 194
  ERGIC-to-cis-Golgi cargo = any of Homologues of KDELR1, 6xHC-INS(25-110), BET1, kdelr2b, KDELR3
  Homologues of KDELR1 = any of kdelr2 (kdelr2a), kdelr2b
  6xHC-INS(25-110): with L-cystine (cross-link) at 31, L-cystine (cross-link) at 43, L-cystine (cross-link) at 95
  p24 dimers = any of TMED10 dimer, TMED3 dimer, TMED7 dimer, TMED9 dimer
  TMED10 dimer = complex of 2 TMED10
  TMED3 dimer = complex of 2 TMED3
  TMED7 dimer = complex of 2 TMED7
  TMED9 dimer = complex of 2 TMED9
  Spectrin tetramer = complex of 2 SPTA:SPTB
  SPTA:SPTB = complex of SPTBN2, sptan1
  ARFGAP1,2,3 = any of arfgap1, arfgap3
  RAB1:GTP:USO1:coatomer:PalmC-YKT6:p24 dimers:cargo:spectrin:anykrin = complex of RAB1:GTP:USO1:coatomer, PalmC-YKT6, Spectrin tetramer, Ghost homologue of Ankyrin, ERGIC-to-cis-Golgi cargo, p24 dimers
  RAB1:GTP:USO1:coatomer = complex of RAB1:GTP:USO1, coatomer
  RAB1:GTP:USO1 = complex of USO1 homodimer, RAB1:GTP
  ARF:GDP = complex of GDP, ARFs
References, PMID: 8253837, 19631211, 20637885

Step 2. RAB1:GTP recruits GBF1 to the ERGIC
Equation: GBF1(1-1860) [cytosol] + RAB1:GTP [endoplasmic reticulum-Golgi intermediate compartment membrane] + USO1 homodimer [cytosol] → RAB1:GTP:GBF1:USO1 [endoplasmic reticulum-Golgi intermediate compartment membrane]
References, PMID: 18524849, 16030262, 12047556, 16926190, 22013193, 17956946, 15813748, 17429068, 16633337, 12634853
Followed by: step 3

Step 3. GBF1 recruits ARF:GDP to the ERGIC
Equation: RAB1:GTP:GBF1:USO1 [endoplasmic reticulum-Golgi intermediate compartment membrane] + ARF:GDP [cytosol] → RAB1:GTP:GBF1:USO1:ARF:GDP [endoplasmic reticulum-Golgi intermediate compartment membrane]
Where:
  RAB1:GTP:GBF1:USO1:ARF:GDP = complex of RAB1:GTP:GBF1:USO1, ARF:GDP
References, PMID: 18524849, 16030262, 25436559, 22013193, 20357002, 17429068, 16633337, 11726511
Followed by: step 4

Step 4. GBF1 stimulates ARF nucleotide exchange
Equation: RAB1:GTP:GBF1:USO1:ARF:GDP [endoplasmic reticulum-Golgi intermediate compartment membrane] + ATP [cytosol] → RAB1:GTP:GBF1:USO1:ARF:GTP [endoplasmic reticulum-Golgi intermediate compartment membrane] + ADP [cytosol]
Catalyst: RAB1:GTP:GBF1:USO1:ARF:GDP [endoplasmic reticulum-Golgi intermediate compartment membrane], guanyl-nucleotide exchange factor activity (active unit: GBF1(1-1860))
References, PMID: 12047556, 22013193, 17956946, 15813748, 15616190
Followed by: step 5

Step 5. Active ARF recruits coatomer
Equation: RAB1:GTP:GBF1:USO1:ARF:GTP [endoplasmic reticulum-Golgi intermediate compartment membrane] + coatomer [cytosol] → RAB1:GTP:GBF1:USO1:ARF:GTP:coatomer [endoplasmic reticulum-Golgi intermediate compartment membrane]
References, PMID: 10318838, 17360540, 9114004, 1898986, 22013193, 9751720, 16940185, 18283113, 1957170, 17451557, 1631136, 8505331, 22304919, 16926190, 8132710, 10921873, 21844168, 1680566

Step 6. cis-Golgi cis-SNARE binds NSF and SNAPs
Equation: NSF hexamer [cytosol] + cis-Golgi cis SNARE bundle [Golgi membrane] + 3 SNAPs [cytosol] → cis-SNARE:3xSNAP:NSF hexamer [Golgi membrane]
Where:
  NSF hexamer = complex of 6 nsfb
  cis-Golgi cis SNARE bundle = complex of cis-Golgi t-SNARES, PalmC-YKT6
  cis-Golgi t-SNARES = any of GOSR1:BET1L:STX5, GOSR1:GOSR2:STX5, GOSR1:BET1:STX5
  GOSR1:BET1L:STX5 = complex of BET1L, stx5a, GOSR1
  GOSR1:GOSR2:STX5 = complex of GOSR2, stx5a, GOSR1
  GOSR1:BET1:STX5 = complex of BET1, stx5a, GOSR1
  SNAPs = any of napab, napbb, napgb
  cis-SNARE:3xSNAP:NSF hexamer = complex of NSF hexamer, cis-Golgi cis SNARE bundle, 3 SNAPs
References, PMID: 16912714, 8221884, 8620540, 19164740
Followed by: step 7

Step 7. NSF ATPase activity dissociates cis-SNARE at cis-Golgi
Equation: cis-SNARE:3xSNAP:NSF hexamer [Golgi membrane] + ATP [cytosol] → BET1L [Golgi membrane] + BET1 [Golgi membrane] + stx5a [Golgi membrane] + GOSR2 [Golgi membrane] + Pi [cytosol] + PalmC-YKT6 [Golgi membrane] + GOSR1 [Golgi membrane]
Catalyst: cis-SNARE:3xSNAP:NSF hexamer [Golgi membrane], ATP hydrolysis activity (EC 3.6.1.3)
References, PMID: 12070132, 25492864, 8620540, 10559959, 15037235, 21689688, 9177194, 10445031, 19164740

Step 8. cis-Golgi t-SNAREs bind YKT6 on tethered vesicle
Equation: cis-Golgi t-SNARES + RAB1:GTP:USO1:coatomer:PalmC-YKT6:p24 dimers:cargo:spectrin:anykrin:COG complex:GOLGA2:GORASP1:GOLGB1:TMEM115 → RAB1:GTP:USO1:coatomer:p24 dimers:cargo:spectrin:ankyrin:COG complex:GOLGA2:GORASP1:TMEM115:cis-SNARE complex
Location: Golgi membrane
Where:
  RAB1:GTP:USO1:coatomer:PalmC-YKT6:p24 dimers:cargo:spectrin:anykrin:COG complex:GOLGA2:GORASP1:GOLGB1:TMEM115 = complex of GOLGA2:GORASP1, GOLGB1 homodimer, tmem115, RAB1:GTP:USO1:coatomer:PalmC-YKT6:p24 dimers:cargo:spectrin:anykrin, COG complex
  GOLGA2:GORASP1 = complex of GOLGA2, Ghost homologue of GORASP1
  GOLGB1 homodimer = complex of 2 Ghost homologue of GOLGB1
  COG complex = complex of COG5, COG4, COG8, Ghost homologue of COG3, COG6, COG7, COG2, Ghost homologue of COG1
  RAB1:GTP:USO1:coatomer:p24 dimers:cargo:spectrin:ankyrin:COG complex:GOLGA2:GORASP1:TMEM115:cis-SNARE complex = complex of cis-Golgi t-SNARES, RAB1:GTP:USO1:coatomer:PalmC-YKT6:p24 dimers:cargo:spectrin:anykrin:COG complex:GOLGA2:GORASP1:GOLGB1:TMEM115
References, PMID: 14742712, 12388752, 22013193, 23839779, 9382863

Participating genes (48): A0A286Y9X1, arcn1a, arf1, arf3b, arf4a, arf4b, arf5, arfgap1, arfgap3, bet1, bet1l, cog2, cog4, cog5, cog6, cog7, cog8, copa, copb1, copb2, cope, copg2, copz1, copz2, golga2, gosr1, gosr2, ins, kdelr2a, kdelr2b, kdelr3, napab, napbb, napgb, nsfb, rab1ba, sptan1, sptbn2, stx5a, tmed10, tmed3, tmed7, tmed9, tmem115, uso1, ykt6, zgc:171927, zgc:77650

Name of the pathway: COPI-mediated anterograde transport
Reactome R-DRE-6807878

Parent pathway: ER to Golgi Anterograde Transport

References, PMID: 15632110, 9288971, 10825291, 22013193, 23732476, 9323141, 8334707, 23378591